Organism: Trochodendron aralioides
Source: MapMan bin assignment (PLAZA 5.0)

Genes assigned to this bin (1):
- TAR381G0970

MapMan bin: RNA biosynthesis > RNA polymerase II-dependent transcription > RNA polymerase-II assembly and nuclear import > nuclear import factor (GPN2/QQT1)
Identifier: 15.3.1.4
Parent bin: RNA biosynthesis > RNA polymerase II-dependent transcription > RNA polymerase-II assembly and nuclear import
